Propanoyl-CoA degradation in Macaca fascicularis

Class: Metabolic intermediate metabolism. Proteins placed by automatic annotation (unreviewed entries).

Sub-pathway: succinyl-CoA from propanoyl-CoA
Step 1 of 3: propionyl-CoA carboxylase (EC 6.4.1.3). Genes: ENSMFAG00000020427.2 (A0A2K5UJN7)
  propanoyl-CoA + hydrogencarbonate + ATP = (S)-methylmalonyl-CoA + ADP + phosphate + H(+) [RHEA:23720]
  butanoyl-CoA + hydrogencarbonate + ATP = (2S)-ethylmalonyl-CoA + ADP + phosphate + H(+) [RHEA:59520]
